Polyprenyl Metabolism in Segetibacter koreensis DSM 18137
Subsystem of EMBL GEMs Segetibacter koreensis DSM 18137, a genome-scale metabolic model of Segetibacter koreensis DSM 18137. It holds 3 reactions and 1 gene.
The model file names no subsystems; reactions are grouped by the subsystem or pathway that their identifiers have in BiGG, VMH, KEGG or MetaCyc, so a group may be only a fragment of its pathway.

reaction | equation | compartment | EC | gene rule | PMID
DPPS: Decaprenyl synthase | Farnesyl diphosphate + 7 Isopentenyl diphosphate -> 7 Diphosphate + All trans Decaprenyl diphosphate | cytosol | 2.5.1.91 | WP_018616146.1 | -
UDPDPS: Undecaprenyl-diphosphate synthase | Isopentenyl diphosphate + All trans Decaprenyl diphosphate -> Diphosphate + Undecaprenyl diphosphate | cytosol | - | WP_018616146.1 | -
MECDPDH: 2C-methyl-D-erythritol 2,4 cyclodiphosphate dehydratase | 2-C-methyl-D-erythritol 2,4-cyclodiphosphate + H+ -> 1-hydroxy-2-methyl-2-(E)-butenyl 4-diphosphate + H2O | cytosol | - | - | -